Arginine and proline metabolism in Saprospira grandis str Lewin
Subsystem of EMBL GEMs Saprospira grandis str Lewin, a genome-scale metabolic model of Saprospira grandis str Lewin. It holds 23 reactions and 16 genes.
The model file names no subsystems; reactions are grouped by the subsystem or pathway that their identifiers have in BiGG, VMH, KEGG or MetaCyc, so a group may be only a fragment of its pathway.

reaction | equation | compartment | EC | gene rule | PMID
Acetylornithine transaminase | N2-Acetyl-L-ornithine + 2-Oxoglutarate <-> N-Acetyl-L-glutamate 5-semialdehyde + L-Glutamate | cytosol | 2.6.1.11 | WP_015692378.1 | -
Adenosylmethionine decarboxylase | S-Adenosyl-L-methionine + H+ -> S-Adenosylmethioninamine + CO2 | cytosol | 4.1.1.50 | - | -
Spermidine synthase | S-Adenosylmethioninamine + Putrescine -> 5-Methylthioadenosine + H+ + Spermidine | cytosol | 2.5.1.16 | WP_015694158.1 or WP_041329431.1 | -
5  methylthioadenosine phosphorylase | 5-Methylthioadenosine + Phosphate -> Adenine + 5-Methylthio-5-deoxy-D-ribose 1-phosphate | cytosol | 2.4.2.28 | - | -
5-methylthioribose-1-phosphate isomerase | 5-Methylthio-5-deoxy-D-ribose 1-phosphate <-> 5-Methylthio-5-deoxy-D-ribulose 1-phosphate | cytosol | 5.3.1.23 | WP_015692847.1 | -
5-Methylthio-5-deoxy-D-ribulose 1-phosphate dehydratase | 5-Methylthio-5-deoxy-D-ribulose 1-phosphate -> H2O + 2,3-diketo-5-methylthio-1-phosphopentane | cytosol | 4.2.1.109 | WP_041329888.1 | -
2,3-diketo-5-methylthio-1-phosphopentane degradation reaction | H2O + O2 + 2,3-diketo-5-methylthio-1-phosphopentane -> Formate + 2 H+ + Phosphate + 2-keto-4-methylthiobutyrate | cytosol | - | - | -
Aminopeptidase (pro-gly) | H2O + L-Prolinylglycine -> Glycine + L-Proline | cytosol | - | WP_015691403.1 | -
Proline dehydrogenase | FAD + L-Proline -> 1-Pyrroline-5-carboxylate + FADH2 + H+ | cytosol | 1.5.99.8 | WP_041329584.1 | -
1-pyrroline-5-carboxylate dehydrogenase | 1-Pyrroline-5-carboxylate + 2 H2O + NAD+ -> L-Glutamate + H+ + NADH | cytosol | 1.5.1.12 | WP_015693840.1 or WP_041329584.1 | -
Pyrroline-5-carboxylate reductase | 1-Pyrroline-5-carboxylate + 2 H+ + NADPH -> NADP+ + L-Proline | cytosol | 1.5.1.2 | WP_014373017.1 | -
Pyrroline-5-carboxylate reductase(nadh) | 1-Pyrroline-5-carboxylate + 2 H+ + NADH -> NAD+ + L-Proline | cytosol | 1.5.99.8 | WP_014373017.1 | -
Argininosuccinate synthase | L-Aspartate + ATP + L-Citrulline -> AMP + N(omega)-(L-Arginino)succinate + H+ + Diphosphate | cytosol | 6.3.4.5 | - | -
Argininosuccinate lyase | N(omega)-(L-Arginino)succinate <-> L-Arginine + Fumarate | cytosol | 4.3.2.1 | WP_015693642.1 | -
Arginine decarboxylase | L-Arginine + H+ -> Agmatine + CO2 | cytosol | 4.1.1.19 | WP_015691383.1 | -
Agmatinase | Agmatine + H2O -> Putrescine + Urea | cytosol | 3.5.3.11 | WP_015691797.1 | -
Putrescine Transaminase | 2-Oxoglutarate + Putrescine -> 4-Aminobutanal + L-Glutamate | cytosol | 2.6.1.82 | WP_015692378.1 | -
Aminobutyraldehyde dehydrogenase | 4-Aminobutanal + H2O + NAD+ -> 4-Aminobutanoate + 2 H+ + NADH | cytosol | 1.2.1.3 | WP_015692971.1 | -
4-aminobutyrate transaminase | 4-Aminobutanoate + 2-Oxoglutarate -> L-Glutamate + Succinic semialdehyde | cytosol | 2.6.1.19 | WP_015694026.1 | -
Succinate-semialdehyde dehydrogenase (NAD) | H2O + NAD+ + Succinic semialdehyde -> 2 H+ + NADH + Succinate | cytosol | 1.2.1.24 | WP_015691286.1 | -
Succinate-semialdehyde dehydrogenase (NADP) | H2O + NADP+ + Succinic semialdehyde -> 2 H+ + NADPH + Succinate | cytosol | 1.2.1.79 | WP_015691286.1 | -
Ornithine transaminase | 2-Oxoglutarate + Ornithine -> L-Glutamate + L-Glutamate 5-semialdehyde | cytosol | 2.6.1.13 | WP_015692378.1 or WP_015694326.1 | -
L-glutamate 5-semialdehyde dehydratase (spontaneous) | L-Glutamate 5-semialdehyde -> 1-Pyrroline-5-carboxylate + H+ + H2O | cytosol | - | none (spontaneous) | -

Genes: WP_015694026.1, WP_015692971.1, WP_015692378.1, WP_015691797.1, WP_015691403.1, WP_015691383.1, WP_015693642.1, WP_041329888.1, WP_015692847.1, WP_015694326.1, WP_015693840.1, WP_041329584.1, WP_014373017.1, WP_015694158.1, WP_041329431.1, WP_015691286.1